Organism: Plasmodiophora brassicae. Proteins placed by automatic annotation (unreviewed entries).

Member: tRNA 4-demethylwyosine synthase (AdoMet-dependent) (EC 4.1.3.44). Genes: PBRA_003804 (A0A0G4IID2)
  N(1)-methylguanosine(37) in tRNA(Phe) + pyruvate + S-adenosyl-L-methionine = 4-demethylwyosine(37) in tRNA(Phe) + 5'-deoxyadenosine + L-methionine + CO2 + H2O [RHEA:36347]

Pathway: wybutosine-tRNA(Phe) biosynthesis (trna modification) in Plasmodiophora brassicae.
